# Fatty acid biosynthesis - Micromonospora chalcea
KEGG pathway mchl00061
Organism: Micromonospora chalcea (Prokaryotes > Bacteria > Actinomycetota > Micromonospora)
Derived from the reference map by orthology, which does not show that the pathway is active here.
Class: Metabolism > Lipid metabolism

[Fatty acid biosynthesis, initiation (module M00082, partly present)]
(1) Acetyl-CoA <=> Malonyl-CoA. ATP + Acetyl-CoA + HCO3- <=> ADP + Orthophosphate + Malonyl-CoA (R00742, EC 6.4.1.2). Catalysed by acetyl-CoA carboxylase, biotin carboxylase subunit: PVK74_07715, PVK74_21385; acetyl-CoA carboxylase biotin carboxyl carrier protein: accB (PVK74_07720), PVK74_16490; acetyl-CoA/propionyl-CoA/long-chain acyl-CoA carboxylase, biotin carboxylase, biotin carboxyl carrier protein: PVK74_25410.
(2) Malonyl-CoA => Malonyl-[acyl-carrier protein]. Malonyl-CoA + Acyl-carrier protein <=> CoA + Malonyl-[acyl-carrier protein] (R01626, EC 2.3.1.39). Catalysed by [acyl-carrier-protein] S-malonyltransferase: PVK74_13735.
(3) From the substrate of step 1: Acetyl-CoA => Acetyl-[acyl-carrier protein]. Reaction R01624. No gene is listed for this step.
(4) Acetyl-[acyl-carrier protein] + Malonyl-[acyl-carrier protein] => Acetoacetyl-[acp]. Acetyl-[acyl-carrier protein] + Malonyl-[acyl-carrier protein] <=> Acetoacetyl-[acp] + CO2 + Acyl-carrier protein (R04355, EC 2.3.1.179). Catalysed by 3-oxoacyl-[acyl-carrier-protein] synthase II: PVK74_07660, PVK74_07675, PVK74_09045, fabF (PVK74_13750).
Alternative to steps 3-4: Acetyl-CoA + Malonyl-[acyl-carrier protein] => Acetoacetyl-[acp]. Acetyl-CoA + Malonyl-[acyl-carrier protein] <=> Acetoacetyl-[acp] + CoA + CO2 (R10707, EC 2.3.1.180). Catalysed by 3-oxoacyl-[acyl-carrier-protein] synthase III: PVK74_03475, PVK74_08965, PVK74_13740.

[Further reactions]
Acetoacetyl-[acp] <=> (3R)-3-Hydroxybutanoyl-[acyl-carrier protein]. (3R)-3-Hydroxybutanoyl-[acyl-carrier protein] + NADP+ <=> Acetoacetyl-[acp] + NADPH + H+ (R04533, EC 1.1.1.100). Catalysed by 3-oxoacyl-[acyl-carrier protein] reductase: PVK74_00135, PVK74_03865, PVK74_09180, PVK74_11585, PVK74_13905, PVK74_14500, PVK74_15670, fabG (PVK74_16145), PVK74_22045, PVK74_24620.
Butyryl-[acp] + Malonyl-[acyl-carrier protein] => 3-Oxohexanoyl-[acp]. Butyryl-[acp] + Malonyl-[acyl-carrier protein] <=> 3-Oxohexanoyl-[acp] + CO2 + Acyl-carrier protein (R04952, EC 2.3.1.179). Catalysed by 3-oxoacyl-[acyl-carrier-protein] synthase II: PVK74_07660, PVK74_07675, PVK74_09045, fabF.
3-Oxohexanoyl-[acp] <=> (3R)-3-Hydroxyhexanoyl-[acyl-carrier protein]. (3R)-3-Hydroxyhexanoyl-[acyl-carrier protein] + NADP+ <=> 3-Oxohexanoyl-[acp] + NADPH + H+ (R04953, EC 1.1.1.100). Catalysed by 3-oxoacyl-[acyl-carrier protein] reductase: PVK74_00135, PVK74_03865, PVK74_09180, PVK74_11585, PVK74_13905, PVK74_14500, PVK74_15670, fabG, PVK74_22045, PVK74_24620.
Hexanoyl-[acp] + Malonyl-[acyl-carrier protein] => 3-Oxooctanoyl-[acp]. Hexanoyl-[acp] + Malonyl-[acyl-carrier protein] <=> 3-Oxooctanoyl-[acp] + CO2 + Acyl-carrier protein (R04957, EC 2.3.1.179). Catalysed by 3-oxoacyl-[acyl-carrier-protein] synthase II: PVK74_07660, PVK74_07675, PVK74_09045, fabF.
3-Oxooctanoyl-[acp] <=> (3R)-3-Hydroxyoctanoyl-[acyl-carrier protein]. (3R)-3-Hydroxyoctanoyl-[acyl-carrier protein] + NADP+ <=> 3-Oxooctanoyl-[acp] + NADPH + H+ (R04536, EC 1.1.1.100). Catalysed by 3-oxoacyl-[acyl-carrier protein] reductase: PVK74_00135, PVK74_03865, PVK74_09180, PVK74_11585, PVK74_13905, PVK74_14500, PVK74_15670, fabG, PVK74_22045, PVK74_24620.
Octanoyl-[acp] + Malonyl-[acyl-carrier protein] => 3-Oxodecanoyl-[acp]. Octanoyl-[acp] + Malonyl-[acyl-carrier protein] <=> 3-Oxodecanoyl-[acp] + CO2 + Acyl-carrier protein (R04960, EC 2.3.1.179). Catalysed by 3-oxoacyl-[acyl-carrier-protein] synthase II: PVK74_07660, PVK74_07675, PVK74_09045, fabF.
3-Oxodecanoyl-[acp] <=> (3R)-3-Hydroxydecanoyl-[acyl-carrier protein]. (3R)-3-Hydroxydecanoyl-[acyl-carrier protein] + NADP+ <=> 3-Oxodecanoyl-[acp] + NADPH (R04534, EC 1.1.1.100). Catalysed by 3-oxoacyl-[acyl-carrier protein] reductase: PVK74_00135, PVK74_03865, PVK74_09180, PVK74_11585, PVK74_13905, PVK74_14500, PVK74_15670, fabG, PVK74_22045, PVK74_24620.
Decanoyl-[acp] + Malonyl-[acyl-carrier protein] => 3-Oxododecanoyl-[acp]. Decanoyl-[acp] + Malonyl-[acyl-carrier protein] <=> 3-Oxododecanoyl-[acp] + CO2 + Acyl-carrier protein (R04963, EC 2.3.1.179). Catalysed by 3-oxoacyl-[acyl-carrier-protein] synthase II: PVK74_07660, PVK74_07675, PVK74_09045, fabF.
3-Oxododecanoyl-[acp] <=> (3R)-3-Hydroxydodecanoyl-[acyl-carrier protein]. (3R)-3-Hydroxydodecanoyl-[acyl-carrier protein] + NADP+ <=> 3-Oxododecanoyl-[acp] + NADPH + H+ (R04964, EC 1.1.1.100). Catalysed by 3-oxoacyl-[acyl-carrier protein] reductase: PVK74_00135, PVK74_03865, PVK74_09180, PVK74_11585, PVK74_13905, PVK74_14500, PVK74_15670, fabG, PVK74_22045, PVK74_24620.
Dodecanoyl-[acyl-carrier protein] + Malonyl-[acyl-carrier protein] => 3-Oxotetradecanoyl-[acp]. Dodecanoyl-[acyl-carrier protein] + Malonyl-[acyl-carrier protein] <=> 3-Oxotetradecanoyl-[acp] + CO2 + Acyl-carrier protein (R04726, EC 2.3.1.179). Catalysed by 3-oxoacyl-[acyl-carrier-protein] synthase II: PVK74_07660, PVK74_07675, PVK74_09045, fabF.
3-Oxotetradecanoyl-[acp] <=> (3R)-3-Hydroxytetradecanoyl-[acyl-carrier protein]. (3R)-3-Hydroxytetradecanoyl-[acyl-carrier protein] + NADP+ <=> 3-Oxotetradecanoyl-[acp] + NADPH + H+ (R04566, EC 1.1.1.100). Catalysed by 3-oxoacyl-[acyl-carrier protein] reductase: PVK74_00135, PVK74_03865, PVK74_09180, PVK74_11585, PVK74_13905, PVK74_14500, PVK74_15670, fabG, PVK74_22045, PVK74_24620.
Tetradecanoyl-[acp] + Malonyl-[acyl-carrier protein] => 3-Oxohexadecanoyl-[acp]. Tetradecanoyl-[acp] + Malonyl-[acyl-carrier protein] <=> 3-Oxohexadecanoyl-[acp] + CO2 + Acyl-carrier protein (R04968, EC 2.3.1.179). Catalysed by 3-oxoacyl-[acyl-carrier-protein] synthase II: PVK74_07660, PVK74_07675, PVK74_09045, fabF.
3-Oxohexadecanoyl-[acp] <=> (3R)-3-Hydroxypalmitoyl-[acyl-carrier protein]. (3R)-3-Hydroxypalmitoyl-[acyl-carrier protein] + NADP+ <=> 3-Oxohexadecanoyl-[acp] + NADPH + H+ (R04543, EC 1.1.1.100). Catalysed by 3-oxoacyl-[acyl-carrier protein] reductase: PVK74_00135, PVK74_03865, PVK74_09180, PVK74_11585, PVK74_13905, PVK74_14500, PVK74_15670, fabG, PVK74_22045, PVK74_24620.
Hexadecanoic acid => Palmitoyl-CoA. ATP + Hexadecanoic acid + CoA <=> AMP + Palmitoyl-CoA + Diphosphate (R01280, EC 6.2.1.3). Catalysed by long-chain-fatty-acid---CoA ligase: PVK74_04055, PVK74_12305, PVK74_12875, PVK74_18385.
Acyl-[acyl-carrier protein] + Malonyl-[acyl-carrier protein] => 3-Oxoacyl-[acyl-carrier protein]. Acyl-[acyl-carrier protein] + Malonyl-[acyl-carrier protein] <=> 3-Oxoacyl-[acyl-carrier protein] + CO2 + Acyl-carrier protein (R02768, EC 2.3.1.179). Catalysed by 3-oxoacyl-[acyl-carrier-protein] synthase II: PVK74_07660, PVK74_07675, PVK74_09045, fabF.
3-Oxoacyl-[acyl-carrier protein] <=> (3R)-3-Hydroxyacyl-[acyl-carrier protein]. (3R)-3-Hydroxyacyl-[acyl-carrier protein] + NADP+ <=> 3-Oxoacyl-[acyl-carrier protein] + NADPH + H+ (R02767, EC 1.1.1.100). Catalysed by 3-oxoacyl-[acyl-carrier protein] reductase: PVK74_00135, PVK74_03865, PVK74_09180, PVK74_11585, PVK74_13905, PVK74_14500, PVK74_15670, fabG, PVK74_22045, PVK74_24620.
Hexadecanoyl-[acp] + Malonyl-[acyl-carrier protein] => 3-Oxostearoyl-[acp]. Hexadecanoyl-[acp] + Malonyl-[acyl-carrier protein] <=> 3-Oxostearoyl-[acp] + Acyl-carrier protein + CO2 (R07762, EC 2.3.1.179). Catalysed by 3-oxoacyl-[acyl-carrier-protein] synthase II: PVK74_07660, PVK74_07675, PVK74_09045, fabF.
3-Oxostearoyl-[acp] <=> (3R)-3-Hydroxyoctadecanoyl-[acyl-carrier protein]. 3-Oxostearoyl-[acp] + NADPH + H+ <=> (3R)-3-Hydroxyoctadecanoyl-[acyl-carrier protein] + NADP+ (R07763, EC 1.1.1.100). Catalysed by 3-oxoacyl-[acyl-carrier protein] reductase: PVK74_00135, PVK74_03865, PVK74_09180, PVK74_11585, PVK74_13905, PVK74_14500, PVK74_15670, fabG, PVK74_22045, PVK74_24620.
Octadecanoyl-[acyl-carrier protein] => Oleoyl-[acyl-carrier protein]. Octadecanoyl-[acyl-carrier protein] + 2 Reduced ferredoxin + Oxygen + 2 H+ <=> Oleoyl-[acyl-carrier protein] + 2 Oxidized ferredoxin + 2 H2O (R03370, EC 1.14.19.2). Catalysed by acyl-[acyl-carrier protein] desaturase: PVK74_02280.
Hexadecanoyl-[acp] => Hexadecenoyl-[acyl-carrier protein]. Hexadecanoyl-[acp] + 2 Reduced ferredoxin + Oxygen + 2 H+ <=> Hexadecenoyl-[acyl-carrier protein] + 2 Oxidized ferredoxin + 2 H2O (R08161, EC 1.14.19.2). Catalysed by acyl-[acyl-carrier protein] desaturase: PVK74_02280.
Long-chain fatty acid => Long-chain acyl-CoA. ATP + Long-chain fatty acid + CoA <=> AMP + Diphosphate + Long-chain acyl-CoA (R00390, EC 6.2.1.3). Catalysed by long-chain-fatty-acid---CoA ligase: PVK74_04055, PVK74_12305, PVK74_12875, PVK74_18385.

[Other genes on the map]
PVK74_07685: acyl carrier protein [K02078]
PVK74_09050: acyl carrier protein [K02078]
PVK74_13745: acyl carrier protein [K02078]
PVK74_03255: SDR family oxidoreductase [K28220; EC 1.1.-.-]

[Modules complete in this genome]
beta-Oxidation, acyl-CoA synthesis (M00086)
